# Cell cycle organisation > DNA replication > initiation > CDC45-recruitment factor (MCM10)

Organism: Pisum sativum
Source: MapMan bin assignment (PLAZA 5.0)

Genes assigned to this bin (2):
- Psat5g002720
- Psat7g019440

Identifier: 13.2.2.3
Parent bin: Cell cycle organisation > DNA replication > initiation
